GPR160
Organism: Homo sapiens
Evidence: text mining, prediction, high-throughput screens or automatic expansion of pathway diagrams; not curated as such by hand
Identifier: Q9UJ42
Protein name: Probable G protein-coupled receptor 160

Text-mined or predicted regulation:
- Transcription factors without a cited paper, each regulates transcription of GPR160: ADNP, ARID2, PCGF2, ZNF217 [ReMap, DoRothEA confidence D]; CEBPA, FOXA1, HNF4A [ARACNe-GTEx, PAZAR, DoRothEA confidence D]; CTCF [ENCODE-proximal, PAZAR, DoRothEA confidence D]; ESR1, ETS1, FOS, FOXP1, GATA3, RUNX1, STAT1, TFAP2C, VDR [PAZAR, DoRothEA confidence D]; HNF1B [ARACNe-GTEx, ReMap, DoRothEA confidence C]; SPI1 [ENCODE-proximal]